A KEGG organism pathway
Organism: Streptomyces thermocarboxydus K155
Projected from a reference pathway through KEGG orthologs, so not all of it need apply to this organism.
Only part of this genome's gene assignments is listed here.

[Reactions]
  Phosphatidyl-myo-inositol monomannoside => Triacylated phosphatidyl-myo-inositol monomannoside. Acyl-CoA + Phosphatidyl-myo-inositol monomannoside <=> CoA + Triacylated phosphatidyl-myo-inositol monomannoside (R12039, EC 2.3.1.265). Catalysed by phosphatidylinositol dimannoside acyltransferase: AY578_05370.
  Phosphatidyl-myo-inositol dimannoside => Triacylated phosphatidyl-myo-inositol dimannoside. Acyl-CoA + Phosphatidyl-myo-inositol dimannoside <=> CoA + Triacylated phosphatidyl-myo-inositol dimannoside (R12042, EC 2.3.1.265). Catalysed by phosphatidylinositol dimannoside acyltransferase: AY578_05370.

Name of this pathway: Lipoarabinomannan (LAM) biosynthesis - Streptomyces thermocarboxydus K155
KEGG pathway sthc00571
Class: Metabolism > Glycan biosynthesis and metabolism
